OB06G29280 targets
Oryza brachyantha, PlantRegMap

Method: promoter motif matches that lie in conserved elements or pass the FunTFBS conservation filter

Targets with a functional binding site (FunTFBS) (8):
OB01G42520 OB10G24050 OB07G26400 OB07G31090 OB05G13680 OB12G20940 OB10G19990 OB12G20930

Targets with a motif in a conserved element (24):
EPlOBRG00000002020, EPlOBRG00000002021, OB01G16020, OB02G17180, OB02G43750, OB03G14220, OB03G16600, OB03G17150, OB03G24820, OB03G35600, OB04G19760, OB04G22570, OB05G21630, OB06G11380, OB06G13790, OB07G14330, OB07G20910, OB07G29690, OB08G23620, OB09G21280, OB09G22750, OB09G24320, OB10G17400, OB11G14310
